EMBL GEMs Bacillus wakoensis JCM 9140: Transport, extracellular
Organism: Bacillus wakoensis JCM 9140
35 reactions and 24 genes.
The model file names no subsystems; reactions are grouped by the subsystem or pathway that their identifiers have in BiGG, VMH, KEGG or MetaCyc, so a group may be only a fragment of its pathway.

1. 4 aminobutyrate reversible transport in via proton symport (ABUTt2r)
   4-Aminobutanoate [extracellular space] + H+ [extracellular space] <-> 4-Aminobutanoate [cytosol] + H+ [cytosol]
   Genes: WP_034750817.1

2. Acetaldehyde reversible transport (ACALDt)
   Acetaldehyde [extracellular space] <-> Acetaldehyde [cytosol]
   Genes: none (spontaneous)

3. 2 oxoglutarate reversible transport via symport (AKGt2r)
   2-Oxoglutarate [extracellular space] + H+ [extracellular space] <-> 2-Oxoglutarate [cytosol] + H+ [cytosol]
   Genes: WP_034747288.1

4. L alanine reversible transport via proton symport (ALAt2r)
   L-Alanine [extracellular space] + H+ [extracellular space] <-> L-Alanine [cytosol] + H+ [cytosol]
   Genes: WP_034744099.1 or WP_034746059.1 or WP_034746217.1 or WP_052002130.1

5. Alanine-Sodium symporter (ALAt4)
   L-Alanine [extracellular space] + Sodium [extracellular space] -> L-Alanine [cytosol] + Sodium [cytosol]
   Genes: WP_034746217.1

6. D arabinose reversible transport (ARAB_Dt)
   D Arabinose [extracellular space] <-> D Arabinose [cytosol]

7. Benzoate transport (diffusion) (BZt)
   Benzoate [extracellular space] <-> Benzoate [cytosol]
   Genes: none (spontaneous)

8. Lysine/Cadaverine antiporter (CADVt)
   1,5-Diaminopentane [cytosol] + H+ [extracellular space] + L-Lysine [extracellular space] -> H+ [cytosol] + L-Lysine [cytosol] + 1,5-Diaminopentane [extracellular space]

9. Citrate transport via sodium symport (CITt4_1)
   Citrate [extracellular space] + Sodium [extracellular space] -> Citrate [cytosol] + Sodium [cytosol]
   Genes: WP_034747065.1

10. CO2 transporter via diffusion (CO2t)
   CO2 [extracellular space] <-> CO2 [cytosol]
   Genes: none (spontaneous)

11. Deoxycytidine transport in via proton symport (DCYTt2)
   Deoxycytidine [extracellular space] + H+ [extracellular space] -> Deoxycytidine [cytosol] + H+ [cytosol]

12. D lactate transport via proton symport (D_LACt2)
   H+ [extracellular space] + D-Lactate [extracellular space] <-> H+ [cytosol] + D-Lactate [cytosol]
   Genes: WP_052002201.1

13. Deoxyribose transport via ABC system (DRIBabc)
   ATP [cytosol] + H2O [cytosol] + Deoxyribose [extracellular space] -> ADP [cytosol] + H+ [cytosol] + Phosphate [cytosol] + Deoxyribose [cytosol]

14. Glycine reversible transport via proton symport (GLYt2r)
   Glycine [extracellular space] + H+ [extracellular space] <-> Glycine [cytosol] + H+ [cytosol]
   Genes: WP_034746217.1 or WP_034750817.1

15. Glutathione transport (GTHRDt2)
   Reduced glutathione [extracellular space] -> Reduced glutathione [cytosol]

16. Guanine reversible transport via proton symport (GUAt2r)
   Guanine [extracellular space] + H+ [extracellular space] -> Guanine [cytosol] + H+ [cytosol]
   Genes: WP_034746605.1

17. H2O transport via diffusion (H2Ot)
   H2O [extracellular space] <-> H2O [cytosol]
   Genes: none (spontaneous)

18. H2St
   Hydrogen sulfide [extracellular space] <-> Hydrogen sulfide [cytosol]
   Genes: none (spontaneous)

19. Hypoxanthine reversible transport via proton symport (HXANt2r)
   H+ [extracellular space] + Hypoxanthine [extracellular space] -> H+ [cytosol] + Hypoxanthine [cytosol]
   Genes: WP_034746605.1

20. L-idonate transport via proton symport, reversible (IDONt2r), EC 3.6.3
   H+ [extracellular space] + L-Idonate [extracellular space] <-> H+ [cytosol] + L-Idonate [cytosol]
   Genes: WP_034751440.1

21. Potassium reversible transport  via proton symport (Kt2r)
   H+ [extracellular space] + Potassium [extracellular space] -> H+ [cytosol] + Potassium [cytosol]
   Genes: WP_052002255.1

22. L lactate reversible transport via proton symport (L_LACt2r)
   H+ [extracellular space] + L-Lactate [extracellular space] <-> H+ [cytosol] + L-Lactate [cytosol]
   Genes: WP_052002117.1

23. Nicotinic acid transport (NACt)
   Nicotinate [extracellular space] -> Nicotinate [cytosol]

24. Sodium proton antiporter  HNA is 11 (NAt3_1)
   Sodium [cytosol] + H+ [extracellular space] -> H+ [cytosol] + Sodium [extracellular space]
   Genes: WP_034747762.1 or WP_034747765.1 or WP_034747768.1 or WP_034747771.1 or WP_034747774.1 or WP_034747777.1 or WP_034747841.1

25. Sodium proton antiporter (H:NA is 1.5) (NAt3_15)
   2 Sodium [cytosol] + 3 H+ [extracellular space] -> 3 H+ [cytosol] + 2 Sodium [extracellular space]
   Genes: WP_034749910.1

26. Ammonia reversible transport (NH4t)
   Ammonium [extracellular space] <-> Ammonium [cytosol]
   Genes: WP_081727675.1 (can also be spontaneous)

27. NO transport (diffusion) (NOt)
   Nitric oxide [extracellular space] <-> Nitric oxide [cytosol]

28. O2 transport  diffusion (O2t)
   O2 [extracellular space] <-> O2 [cytosol]
   Genes: none (spontaneous)

29. Phosphate reversible transport via symport (PIt2r)
   H+ [extracellular space] + Phosphate [extracellular space] <-> H+ [cytosol] + Phosphate [cytosol]
   Genes: WP_034750586.1

30. L proline reversible transport via proton symport (PROt2r)
   H+ [extracellular space] + L-Proline [extracellular space] <-> H+ [cytosol] + L-Proline [cytosol]
   Genes: WP_034750817.1

31. Putrescine transport in via proton symport, reversible (PTRCt2)
   H+ [extracellular space] + Putrescine [extracellular space] -> H+ [cytosol] + Putrescine [cytosol]

32. Pyruvate transport in via proton symport (PYRt2)
   H+ [extracellular space] + Pyruvate [extracellular space] <-> H+ [cytosol] + Pyruvate [cytosol]
   Genes: WP_052002117.1

33. SO4t4 2 (SO4t4_2)
   2 Sodium [extracellular space] + Sulfate [extracellular space] -> 2 Sodium [cytosol] + Sulfate [cytosol]
   Genes: WP_034744088.1

34. Spermidine transport out via proton antiport (SPMDt3)
   Spermidine [cytosol] + H+ [extracellular space] -> H+ [cytosol] + Spermidine [extracellular space]
   Genes: WP_034742211.1

35. Thiamine transport in via proton symport (THMt2)
   H+ [extracellular space] + Thiamin [extracellular space] -> H+ [cytosol] + Thiamin [cytosol]

Genes: WP_034750817.1, WP_034747288.1, WP_034744099.1, WP_034746059.1, WP_034746217.1, WP_052002130.1, WP_034747065.1, WP_052002201.1, WP_034746605.1, WP_034751440.1, WP_052002255.1, WP_052002117.1, WP_034747762.1, WP_034747765.1, WP_034747768.1, WP_034747771.1, WP_034747774.1, WP_034747777.1, WP_034747841.1, WP_034749910.1, WP_081727675.1, WP_034750586.1, WP_034744088.1, WP_034742211.1